L-valine biosynthesis in Succinivibrio dextrinosolvens

Class: Amino-acid biosynthesis. Proteins placed by automatic annotation (unreviewed entries).

Sub-pathway: L-valine from pyruvate
Step 1 of 4: acetolactate synthase (EC 2.2.1.6). Genes: SAMN04487865_10087 (A0A662Z7I9), SAMN04487865_10084 (A0A662Z7R4), SAMN04487865_10088 (A0A662Z9Y3), SAMN04487865_10085 (A0A662ZSG6)
  2 pyruvate + H(+) = (2S)-2-acetolactate + CO2 [RHEA:25249]
Step 2 of 4: ketol-acid reductoisomerase (NADP(+)) (EC 1.1.1.86); ketol-acid reductoisomerase [NAD(P)(+)] (EC 1.1.1.383). Genes: ilvC (SAMN04487865_10303, A0A662Z9M9)
  (2R)-2,3-dihydroxy-3-methylbutanoate + NADP(+) = (2S)-2-acetolactate + NADPH + H(+) [RHEA:22068]
  (2R,3R)-2,3-dihydroxy-3-methylpentanoate + NADP(+) = (S)-2-ethyl-2-hydroxy-3-oxobutanoate + NADPH + H(+) [RHEA:13493]
Step 3 of 4: dihydroxy-acid dehydratase (EC 4.2.1.9). Genes: ilvD (SAMN04487865_100730, A0A662ZB76)
  (2R)-2,3-dihydroxy-3-methylbutanoate = 3-methyl-2-oxobutanoate + H2O [RHEA:24809]
  (2R,3R)-2,3-dihydroxy-3-methylpentanoate = (S)-3-methyl-2-oxopentanoate + H2O [RHEA:27694]
Step 4 of 4: branched-chain-amino-acid transaminase (EC 2.6.1.42). Genes: ilvE (SAMN04487865_100731, A0A662Z7N9)
  L-isoleucine + 2-oxoglutarate = (S)-3-methyl-2-oxopentanoate + L-glutamate [RHEA:24801]
  L-valine + 2-oxoglutarate = 3-methyl-2-oxobutanoate + L-glutamate [RHEA:24813]
  L-leucine + 2-oxoglutarate = 4-methyl-2-oxopentanoate + L-glutamate [RHEA:18321]
